Protein translocation > nucleus
Trifolium pratense, MapMan bin assignment (PLAZA 5.0)

Identifier: 23.5
Parent bin: Protein translocation
Child terms with annotated genes: Protein translocation > nucleus > nucleocytoplasmic transport (75)

Protein translocation > nucleus > nucleocytoplasmic transport (75):
- TPR.G11274
- TPR.G11349
- TPR.G1235
- TPR.G12648
- TPR.G13387
- TPR.G13617
- TPR.G13799
- TPR.G14538
- TPR.G15053
- TPR.G1635
- TPR.G1639
- TPR.G16848
- TPR.G16862
- TPR.G17058
- TPR.G17068
- TPR.G17192
- TPR.G17295
- TPR.G18132
- TPR.G18236
- TPR.G19252
- TPR.G19682
- TPR.G19799
- TPR.G20226
- TPR.G20455
- TPR.G2061
- TPR.G21471
- TPR.G21610
- TPR.G21794
- TPR.G2194
- TPR.G22112
- TPR.G22583
- TPR.G22957
- TPR.G23356
- TPR.G23892
- TPR.G24152
- TPR.G2434
- TPR.G24498
- TPR.G2525
- TPR.G2533
- TPR.G2563
- TPR.G2596
- TPR.G27712
- TPR.G27968
- TPR.G28
- TPR.G28027
- TPR.G28550
- TPR.G28874
- TPR.G2948
- TPR.G29992
- TPR.G30248
- TPR.G31052
- TPR.G31703
- TPR.G33247
- TPR.G33518
- TPR.G33620
- TPR.G33646
- TPR.G34280
- TPR.G3455
- TPR.G35145
- TPR.G35441
- TPR.G3598
- TPR.G37242
- TPR.G37257
- TPR.G37981
- TPR.G38443
- TPR.G38508
- TPR.G39153
- TPR.G5456
- TPR.G6911
- TPR.G6951
- TPR.G6955
- TPR.G7652
- TPR.G8888
- TPR.G9081
- TPR.G9119
